Regulon: Araha.15691s0008 targets
Species: Arabidopsis halleri
Database: PlantRegMap
Method: promoter motif matches that lie in conserved elements or pass the FunTFBS conservation filter

Targets with a functional binding site (FunTFBS) (115):
Araha.12072s0002, Araha.6022s0016, Araha.2660s0003, Araha.7254s0006, Araha.14007s0017, Araha.16400s0004, Araha.13135s0002, Araha.4300s0005, Araha.4507s0002, Araha.3034s0021, Araha.1578s0012, Araha.0024s0006, Araha.7389s0011, Araha.1192s0011, Araha.16647s0003, Araha.8919s0003, Araha.12053s0014, Araha.8220s0001, Araha.3093s0005, Araha.4235s0014, Araha.2368s0004, Araha.5983s0001, Araha.21176s0008, Araha.1949s0009, Araha.8578s0003,
Araha.25062s0002, Araha.17647s0001, Araha.5485s0013, Araha.13143s0003, Araha.26165s0001, Araha.25299s0005, Araha.7188s0001, Araha.17825s0004, Araha.12795s0010, Araha.4538s0017, Araha.8882s0002, Araha.7389s0010, Araha.4538s0015, Araha.1373s0010, Araha.2190s0007, Araha.2161s0004, Araha.6699s0014, Araha.1612s0023, Araha.4654s0001, Araha.4507s0003, Araha.12168s0002, Araha.10347s0003, Araha.7802s0018, Araha.15805s0006, Araha.6970s0004,
Araha.16400s0002, Araha.5748s0004, Araha.3362s0007, Araha.4300s0006, Araha.9216s0001, Araha.10294s0002, Araha.43001s0001, Araha.2361s0010, Araha.4235s0013, Araha.16400s0003, Araha.12053s0017, Araha.11129s0008, Araha.22931s0002, Araha.15162s0001, Araha.0740s0004, Araha.3774s0009, Araha.3806s0014, Araha.2878s0007, Araha.11551s0012, Araha.1421s0007, Araha.4300s0012, Araha.19984s0004, Araha.17796s0003, Araha.39649s0001, Araha.1135s0011,
Araha.2249s0008, Araha.1298s0009, Araha.2123s0003, Araha.12821s0004, Araha.7802s0019, Araha.4056s0010, Araha.6262s0011, Araha.15627s0019, Araha.0503s0004, Araha.19559s0002, Araha.30213s0007, Araha.14813s0015, Araha.5092s0013, Araha.38174s0001, Araha.2490s0024, Araha.9074s0001, Araha.0152s0003, Araha.1138s0016, Araha.25214s0004, Araha.13924s0009, Araha.5020s0005, Araha.3495s0011, Araha.23701s0002, Araha.5102s0014, Araha.1486s0003,
Araha.11285s0003, Araha.3199s0025, Araha.3134s0025, Araha.14007s0016, Araha.2699s0024, Araha.9536s0009, Araha.4706s0012, Araha.6475s0002, Araha.0529s0001, Araha.4496s0004, Araha.15719s0005, Araha.21964s0001, Araha.27649s0003, Araha.0102s0002, Araha.19087s0004

Targets with a motif in a conserved element (115):
Araha.0091s0011, Araha.0173s0003, Araha.0323s0003, Araha.0391s0017, Araha.0395s0008, Araha.0395s0009, Araha.0525s0010, Araha.0550s0001, Araha.0632s0017, Araha.0650s0006, Araha.0769s0004, Araha.0792s0007, Araha.10017s0005, Araha.10201s0002, Araha.10249s0002, Araha.10347s0005, Araha.10390s0004, Araha.1084s0027, Araha.1084s0052, Araha.10973s0015, Araha.11097s0001, Araha.11107s0002, Araha.11242s0015, Araha.1138s0008, Araha.11499s0003,
Araha.1212s0006, Araha.12795s0008, Araha.12821s0001, Araha.1295s0004, Araha.1329s0015, Araha.13428s0006, Araha.13428s0008, Araha.13525s0004, Araha.13610s0003, Araha.13672s0008, Araha.13672s0009, Araha.14007s0015, Araha.1407s0037, Araha.1435s0012, Araha.14387s0007, Araha.14387s0008, Araha.1474s0011, Araha.14813s0014, Araha.15402s0002, Araha.15521s0004, Araha.15831s0003, Araha.1610s0014, Araha.16361s0004, Araha.16804s0007, Araha.16804s0008,
Araha.17178s0007, Araha.17178s0008, Araha.17406s0005, Araha.17855s0001, Araha.18842s0007, Araha.18871s0009, Araha.19457s0003, Araha.21010s0012, Araha.2124s0004, Araha.2133s0012, Araha.21828s0008, Araha.22085s0003, Araha.2214s0018, Araha.22521s0002, Araha.22753s0002, Araha.23420s0002, Araha.23420s0003, Araha.2459s0008, Araha.2668s0001, Araha.27173s0004, Araha.27603s0003, Araha.29413s0010, Araha.29546s0004, Araha.29780s0004, Araha.3034s0039,
Araha.3105s0048, Araha.3205s0024, Araha.32691s0003, Araha.35673s0001, Araha.37115s0004, Araha.3837s0001, Araha.3975s0002, Araha.4504s0002, Araha.4538s0022, Araha.4629s0009, Araha.4703s0001, Araha.4820s0005, Araha.4830s0001, Araha.4885s0009, Araha.52017s0003, Araha.5348s0014, Araha.5376s0002, Araha.5382s0001, Araha.5765s0004, Araha.5918s0001, Araha.6467s0013, Araha.6699s0010, Araha.6780s0002, Araha.6817s0003, Araha.68467s0004,
Araha.6923s0001, Araha.7381s0002, Araha.7562s0016, Araha.7955s0003, Araha.7962s0011, Araha.8175s0025, Araha.8335s0004, Araha.8689s0006, Araha.8907s0001, Araha.8967s0007, Araha.9157s0001, Araha.9462s0010, Araha.9576s0002, Araha.9764s0013, Araha.9764s0014
